Organism: Durio zibethinus
Source: MapMan bin assignment (PLAZA 5.0)

Molybdenum cofactor biosynthesis (11):
Duzib170G0394, Duzib150G0818, Duzib268G1663, Duzib133G0652, Duzib268G1426, Duzib106G1039, Duzib213G0844, Duzib168G0919, Duzib168G0949, Duzib213G0995, Duzib150G0203

FMN/FAD biosynthesis (20):
Duzib177G0139, Duzib150G0020, Duzib128G0360, Duzib248G1074, Duzib132G0448, Duzib187G0349, Duzib132G1097, Duzib128G1599, Duzib212G0492, Duzib147G1011, Duzib138G0257, Duzib093G0286, Duzib205G0609, Duzib235G1360, Duzib168G0120, Duzib106G1853, Duzib093G0607, Duzib268G0644, Duzib093G1006, Duzib248G0471

Iron-sulfur cluster assembly machinery (57):
Duzib168G2364, Duzib132G0431, Duzib150G0889, Duzib251G0485, Duzib128G1248, Duzib177G1128, Duzib170G1116, Duzib128G0508, Duzib170G0717, Duzib235G0100, Duzib150G0350, Duzib084G0179, Duzib168G1223, Duzib192G0210, Duzib213G0668, Duzib052G0352, Duzib147G0087, Duzib264G0449, Duzib138G0592, Duzib150G1318, Duzib187G1761, Duzib084G0757, Duzib138G0618, Duzib168G1885, Duzib068G1365,
Duzib106G0341, Duzib248G0689, Duzib128G1182, Duzib133G1201, Duzib205G0862, Duzib192G0236, Duzib264G0933, Duzib248G1383, Duzib187G1710, Duzib211G0221, Duzib138G0205, Duzib128G0567, Duzib133G1064, Duzib205G0335, Duzib248G0701, Duzib168G0037, Duzib147G0060, Duzib106G1824, Duzib205G1867, Duzib128G0685, Duzib150G1495, Duzib106G1347, Duzib205G1463, Duzib168G1040, Duzib150G0039,
Duzib052G0770, Duzib205G1842, Duzib248G0114, Duzib205G1485, Duzib052G1033, Duzib187G1657, Duzib147G0818

Tetrapyrrol biosynthesis (34):
Duzib068G0759, Duzib052G0849, Duzib116G0222, Duzib133G1070, Duzib093G1467, Duzib160G0466, Duzib132G0508, Duzib205G0778, Duzib150G0890, Duzib128G1912, Duzib041G0513, Duzib068G0092, Duzib084G0440, Duzib041G0414, Duzib132G0865, Duzib106G1765, Duzib093G1567, Duzib235G0527, Duzib114G0804, Duzib192G0032, Duzib138G0552, Duzib187G1484, Duzib187G1929, Duzib187G0244, Duzib116G0657,
Duzib248G1564, Duzib248G1235, Duzib093G0106, Duzib213G0559, Duzib168G0619, Duzib150G1254, Duzib138G0896, Duzib138G1207, Duzib150G0402

Chlorophyll (44):
Duzib052G0105, Duzib052G0132, Duzib052G0187, Duzib052G0675, Duzib068G0626, Duzib084G0309, Duzib084G0426, Duzib084G0822, Duzib084G1060, Duzib093G0142, Duzib093G0249, Duzib093G0750, Duzib093G0784, Duzib093G1273, Duzib114G0326, Duzib116G0519, Duzib128G0418, Duzib128G1152, Duzib128G1618, Duzib133G0052, Duzib133G0577, Duzib138G1335, Duzib138G1830, Duzib147G0592, Duzib147G1325,
Duzib150G0136, Duzib150G0831, Duzib150G1307, Duzib151G0383, Duzib151G1212, Duzib168G0065, Duzib168G1260, Duzib187G0496, Duzib187G1047, Duzib192G0898, Duzib205G0665, Duzib205G0962, Duzib205G1147, Duzib205G1787, Duzib205G1837, Duzib212G0569, Duzib213G0918, Duzib264G0848, Duzib268G1508

Phylloquinone biosynthesis (8):
Duzib268G0785, Duzib052G0010, Duzib151G0976, Duzib248G1559, Duzib235G0404, Duzib251G0072, Duzib268G0797, Duzib084G0749

Lipoic acid biosynthesis (3):
Duzib041G0147, Duzib052G0932, Duzib168G1104

Thiamine pyrophosphate biosynthesis (14):
Duzib106G0100, Duzib128G1958, Duzib132G1177, Duzib133G0998, Duzib138G0150, Duzib138G0322, Duzib168G0250, Duzib170G1111, Duzib177G0935, Duzib192G0435, Duzib211G0323, Duzib211G0511, Duzib212G0230, Duzib235G0126

S-adenosyl methionine (SAM) cycle (13):
Duzib093G1816, Duzib106G0152, Duzib128G1363, Duzib133G1027, Duzib138G0697, Duzib151G0464, Duzib151G0527, Duzib205G1878, Duzib212G0579, Duzib212G0767, Duzib212G0851, Duzib212G0917, Duzib268G1695

A biosynthesis (14):
Duzib041G0680, Duzib041G0791, Duzib084G0089, Duzib093G1469, Duzib116G0208, Duzib116G0381, Duzib133G0502, Duzib138G1147, Duzib205G1519, Duzib211G0062, Duzib251G0962, Duzib264G1087, Duzib268G0835, Duzib268G0893

Tetrahydrofolate (29):
Duzib187G1940, Duzib128G1521, Duzib084G0355, Duzib138G0157, Duzib041G0157, Duzib084G0486, Duzib213G0289, Duzib213G0586, Duzib251G0274, Duzib128G1610, Duzib251G0330, Duzib251G0645, Duzib212G0020, Duzib093G1417, Duzib205G0957, Duzib128G1447, Duzib151G0199, Duzib114G0737, Duzib168G1840, Duzib268G1600, Duzib041G0016, Duzib128G1556, Duzib106G1345, Duzib093G0633, Duzib205G0093,
Duzib248G0192, Duzib151G0026, Duzib211G0662, Duzib138G1426

Biotin biosynthesis (6):
Duzib150G0339, Duzib116G0142, Duzib093G1513, Duzib084G1159, Duzib205G1320, Duzib093G1993

Pyridoxalphosphate biosynthesis (8):
Duzib106G0203, Duzib133G1255, Duzib170G0435, Duzib150G0959, Duzib128G0194, Duzib160G0199, Duzib138G0816, Duzib170G0739

Prenylquinone biosynthesis (28):
Duzib093G1971, Duzib128G1832, Duzib132G0180, Duzib132G0191, Duzib133G0630, Duzib133G0764, Duzib138G0454, Duzib138G1218, Duzib147G0031, Duzib150G0098, Duzib151G0420, Duzib151G0717, Duzib160G0192, Duzib160G0899, Duzib168G0027, Duzib168G0633, Duzib168G0788, Duzib168G1985, Duzib177G0230, Duzib187G0437, Duzib187G0679, Duzib192G0405, Duzib192G0682, Duzib192G0703, Duzib212G0911,
Duzib235G0792, Duzib235G1393, Duzib251G0565

NAD/NADP biosynthesis (22):
Duzib041G0266, Duzib068G0704, Duzib093G0544, Duzib093G0643, Duzib095G0002, Duzib132G0016, Duzib132G0063, Duzib132G0405, Duzib147G0282, Duzib147G0775, Duzib147G1267, Duzib168G0839, Duzib170G0912, Duzib205G0335, Duzib213G0036, Duzib248G1474, Duzib248G1582, Duzib264G0053, Duzib264G0712, Duzib264G1210, Duzib268G0855, Duzib268G1415

MapMan bin: Coenzyme metabolism
Identifier: 7
Child terms with annotated genes: Coenzyme metabolism > molybdenum cofactor biosynthesis (11); Coenzyme metabolism > FMN/FAD biosynthesis (20); Coenzyme metabolism > iron-sulfur cluster assembly machinery (57); Coenzyme metabolism > tetrapyrrol biosynthesis (34); Coenzyme metabolism > chlorophyll metabolism (44); Coenzyme metabolism > phylloquinone biosynthesis (8); Coenzyme metabolism > lipoic acid biosynthesis (3); Coenzyme metabolism > thiamine pyrophosphate biosynthesis (14); Coenzyme metabolism > S-adenosyl methionine (SAM) cycle (13); Coenzyme metabolism > coenzyme A biosynthesis (14); Coenzyme metabolism > tetrahydrofolate metabolism (29); Coenzyme metabolism > biotin biosynthesis (6); Coenzyme metabolism > pyridoxalphosphate biosynthesis (8); Coenzyme metabolism > prenylquinone biosynthesis (28); Coenzyme metabolism > NAD/NADP biosynthesis (22)
